Organism: Arabidopsis thaliana
Source: MapMan bin assignment (Mercator4 X4, Ensembl Plants 39)

Genes assigned to this bin (2):
- RGTB1 (RAB geranylgeranyl transferase beta subunit 1)
- RGTB2 (RAB geranylgeranyl transferase beta subunit 2)

MapMan bin: Vesicle trafficking > regulation of membrane tethering and fusion > RAB-GTPase membrane association > RAB-GTPase geranylgeranyltransferase (RGT) complex > beta subunit
Identifier: 22.9.4.1.2
Parent bin: Vesicle trafficking > regulation of membrane tethering and fusion > RAB-GTPase membrane association > RAB-GTPase geranylgeranyltransferase (RGT) complex
